Organism: Megalodesulfovibrio gigas DSM 1382 = ATCC 19364. Proteins placed by automatic annotation (unreviewed entries).

Member: apolipoprotein N-acyltransferase (EC 2.3.1.269). Genes: lnt (DGI_2754, T2GD26)
  N-terminal S-1,2-diacyl-sn-glyceryl-L-cysteinyl-[lipoprotein] + a glycerophospholipid = N-acyl-S-1,2-diacyl-sn-glyceryl-L-cysteinyl-[lipoprotein] + a 2-acyl-sn-glycero-3-phospholipid + H(+) [RHEA:48228]

Pathway: lipoprotein biosynthesis (N-acyl transfer) (protein modification) in Megalodesulfovibrio gigas DSM 1382 = ATCC 19364.
